Poly-(R)-3-hydroxybutanoate biosynthesis in Haloterrigena alkaliphila

Class: Biopolymer metabolism. Proteins placed by automatic annotation (unreviewed entries).

Other members. Genes: phaC (J0X25_00505, A0A8A2VGK9)
